One subsystem of EMBL GEMs Nonlabens sediminis NBRC 100970, a genome-scale metabolic model of Nonlabens sediminis NBRC 100970: 3 reactions and 3 genes.
The model file names no subsystems; reactions are grouped by the subsystem or pathway that their identifiers have in BiGG, VMH, KEGG or MetaCyc, so a group may be only a fragment of its pathway.

1. Formate Dehydrogenase (ferrocytochrome c6) (periplasm)
   Formate [cytosol] + 2 Ferricytochrome c6 [periplasm] -> CO2 [cytosol] + H+ [cytosol] + 2 Ferrocytochrome c6 [periplasm]

2. Glycine oxidase, EC 1.4.3.19, 1.4.3.3
   Glycine + H2O + O2 -> Glyoxylate + Hydrogen peroxide + Ammonium  (cytosol)
   Genes: WP_085774969.1

3. Glyoxylate oxidase
   Glyoxylate + H2O + Nicotinamide adenine dinucleotide -> 2 H+ + Nicotinamide adenine dinucleotide - reduced + Oxalate  (cytosol)
   Genes: WP_042278514.1 or WP_085774170.1

Subsystem: Glyoxylate and dicarboxylate metabolism